Organism: Yersinia pseudotuberculosis IP 32953. Proteins placed by automatic annotation (unreviewed entries).

Member: inosine kinase (EC 2.7.1.73). Genes: gsk (YPTB1015, Q66DM8)
  guanosine + ATP = GMP + ADP + H(+) [RHEA:27710]
  inosine + ATP = IMP + ADP + H(+) [RHEA:21140]

Pathway: GMP biosynthesis via salvage pathway (purine metabolism) in Yersinia pseudotuberculosis IP 32953.
